Pathway: Glycerolipid metabolism - Syntrophothermus lipocalidus
KEGG pathway slp00561
Organism: Syntrophothermus lipocalidus (Prokaryotes > Bacteria > Clostridia > Syntrophothermus)
Derived from the reference map by orthology, which does not show that the pathway is active here.
Class: Metabolism > Lipid metabolism

[Reactions]
- 1-Acyl-sn-glycerol 3-phosphate => Phosphatidate. Phosphatidate + CoA <=> 1-Acyl-sn-glycerol 3-phosphate + Acyl-CoA (R02241, EC 2.3.1.51). Catalysed by 1-acyl-sn-glycerol-3-phosphate acyltransferase: Slip_1485.
- Acyl phosphate + sn-Glycerol 3-phosphate => 1-Acyl-sn-glycerol 3-phosphate. Acyl phosphate + sn-Glycerol 3-phosphate <=> 1-Acyl-sn-glycerol 3-phosphate + Orthophosphate (R12241, EC 2.3.1.275). Catalysed by acyl phosphate:glycerol-3-phosphate acyltransferase: Slip_1472.
- 1,2-Diacyl-sn-glycerol => Phosphatidate. ATP + 1,2-Diacyl-sn-glycerol <=> ADP + Phosphatidate (R02240, EC 2.7.1.107). Catalysed by diacylglycerol kinase (ATP): Slip_1637.
- 1,2-Diacyl-sn-glycerol => 3-D-Glucosyl-1,2-diacylglycerol. UDP-glucose + 1,2-Diacyl-sn-glycerol <=> UDP + 3-D-Glucosyl-1,2-diacylglycerol (R02689, EC 2.4.1.315). Catalysed by processive 1,2-diacylglycerol beta-glucosyltransferase: Slip_0547.
- 3-D-Glucosyl-1,2-diacylglycerol => Diglucosyldiacylglycerol. 3-D-Glucosyl-1,2-diacylglycerol + UDP-glucose <=> Diglucosyldiacylglycerol + UDP (R04377, EC 2.4.1.315). Catalysed by processive 1,2-diacylglycerol beta-glucosyltransferase: Slip_0547.
- 1,2-Diacyl-sn-glycerol => 1,2-Diacyl-3-alpha-D-glucosyl-sn-glycerol. UDP-glucose + 1,2-Diacyl-sn-glycerol <=> UDP + 1,2-Diacyl-3-alpha-D-glucosyl-sn-glycerol (R10850, EC 2.4.1.337). Catalysed by 1,2-diacylglycerol 3-alpha-glucosyltransferase: Slip_0834.
- Acyl-[acyl-carrier protein] => Acyl phosphate. Acyl-[acyl-carrier protein] + Orthophosphate <=> Acyl phosphate + Acyl-carrier protein (R12240, EC 2.3.1.274). Catalysed by phosphate acyltransferase: Slip_1290.
